Organism: Ceratophyllum demersum
Source: MapMan bin assignment (PLAZA 5.0)

Nicotinate transporter (1):
CDE07G0621

Organic cation transporter (3):
CDE12G0381, CDE05G1178, CDE01G0439

MapMan bin: Solute transport > carrier-mediated transport > MFS superfamily > OCT family
Identifier: 24.2.2.3
Parent bin: Solute transport > carrier-mediated transport > MFS superfamily
Child terms with annotated genes: Solute transport > carrier-mediated transport > MFS superfamily > OCT family > nicotinate transporter (NiaP) (1); Solute transport > carrier-mediated transport > MFS superfamily > OCT family > organic cation transporter (OCT) (3)
